One subsystem of EMBL GEMs Halanaerobium saccharolyticum subsp saccharolyticum DSM 6643 type strain DSM 6643, a genome-scale metabolic model of Halanaerobium saccharolyticum subsp saccharolyticum DSM 6643 type strain DSM 6643: 33 reactions and 24 genes.
The model file names no subsystems; reactions are grouped by the subsystem or pathway that their identifiers have in BiGG, VMH, KEGG or MetaCyc, so a group may be only a fragment of its pathway.

reaction | equation | compartment | EC | gene rule | PMID
Acetoacetate transport via proton symport | Acetoacetate [extracellular space] + H+ [extracellular space] <=> Acetoacetate [cytosol] + H+ [cytosol] | several | - | - | -
Acetaldehyde reversible transport | Acetaldehyde [extracellular space] <=> Acetaldehyde [cytosol] | several | - | none (spontaneous) | -
2 oxoglutarate reversible transport via symport | 2-Oxoglutarate [extracellular space] + H+ [extracellular space] <=> 2-Oxoglutarate [cytosol] + H+ [cytosol] | several | - | WP_005490202.1 | -
L alanine reversible transport via proton symport | L-Alanine [extracellular space] + H+ [extracellular space] <=> L-Alanine [cytosol] + H+ [cytosol] | several | - | WP_005486902.1 or WP_005489895.1 | -
Alanine-Sodium symporter | L-Alanine [extracellular space] + Sodium [extracellular space] => L-Alanine [cytosol] + Sodium [cytosol] | several | - | WP_005489895.1 | -
Benzoate transport (diffusion) | Benzoate [extracellular space] <=> Benzoate [cytosol] | several | - | none (spontaneous) | -
CO2 transporter via diffusion | CO2 [extracellular space] <=> CO2 [cytosol] | several | - | none (spontaneous) | -
M-diaminopimelic acid ABC transport | ATP [cytosol] + H2O [cytosol] + Meso-2,6-Diaminoheptanedioate [extracellular space] => Meso-2,6-Diaminoheptanedioate [cytosol] + ADP [cytosol] + H+ [cytosol] + Phosphate [cytosol] | several | - | - | -
Deoxyribose transport via ABC system | ATP [cytosol] + H2O [cytosol] + Deoxyribose [extracellular space] => ADP [cytosol] + H+ [cytosol] + Phosphate [cytosol] + Deoxyribose [cytosol] | several | - | WP_005487216.1 and WP_005487218.1 and WP_005487219.1 and WP_005487767.1 | -
Ethanolamine transport via diffusion  extracellular | Ethanolamine [extracellular space] <=> Ethanolamine [cytosol] | several | - | - | -
Glycine reversible transport via proton symport | Glycine [extracellular space] + H+ [extracellular space] <=> Glycine [cytosol] + H+ [cytosol] | several | - | WP_005486902.1 or WP_005489895.1 | -
Guanine reversible transport via proton symport | Guanine [extracellular space] + H+ [extracellular space] => Guanine [cytosol] + H+ [cytosol] | several | - | WP_005490364.1 | -
H2O transport via diffusion | H2O [extracellular space] <=> H2O [cytosol] | several | - | none (spontaneous) | -
H2St | Hydrogen sulfide [extracellular space] <=> Hydrogen sulfide [cytosol] | several | - | none (spontaneous) | -
Hypoxanthine reversible transport via proton symport | H+ [extracellular space] + Hypoxanthine [extracellular space] => H+ [cytosol] + Hypoxanthine [cytosol] | several | - | WP_005490364.1 | -
Potassium reversible transport  via proton symport | H+ [extracellular space] + Potassium [extracellular space] => H+ [cytosol] + Potassium [cytosol] | several | - | WP_005488501.1 or (WP_005487537.1 and WP_005487538.1) | -
Melibiose transport in via symport | H+ [extracellular space] + Melibiose [extracellular space] => H+ [cytosol] + Melibiose [cytosol] | several | - | - | -
Sodium proton antiporter  HNA is 11 | Sodium [cytosol] + H+ [extracellular space] => H+ [cytosol] + Sodium [extracellular space] | several | - | WP_005487235.1 or WP_005488167.1 or WP_005489351.1 or WP_005489981.1 or WP_005489987.1 or WP_005489989.1 | -
Sodium proton antiporter (H:NA is 1.5) | 2 Sodium [cytosol] + 3 H+ [extracellular space] => 3 H+ [cytosol] + 2 Sodium [extracellular space] | several | - | WP_005488835.1 | -
Ammonia reversible transport | Ammonium [extracellular space] <=> Ammonium [cytosol] | several | - | WP_005487847.1 (can also be spontaneous) | -
NMN transport via NMN glycohydrolase | H2O [cytosol] + NMN [extracellular space] => H+ [cytosol] + Nicotinamide [cytosol] + Alpha-D-Ribose 5-phosphate [cytosol] | several | 3.2.2.14 | - | -
NO transport (diffusion) | Nitric oxide [extracellular space] <=> Nitric oxide [cytosol] | several | - | - | -
O2 transport  diffusion | O2 [extracellular space] <=> O2 [cytosol] | several | - | none (spontaneous) | -
Phosphate reversible transport via symport | H+ [extracellular space] + Phosphate [extracellular space] <=> H+ [cytosol] + Phosphate [cytosol] | several | - | WP_005489907.1 | -
Pantothenate sodium symporter | Sodium [extracellular space] + (R)-Pantothenate [extracellular space] <=> Sodium [cytosol] + (R)-Pantothenate [cytosol] | several | - | WP_005489293.1 | -
L proline reversible transport via proton symport | H+ [extracellular space] + L-Proline [extracellular space] <=> H+ [cytosol] + L-Proline [cytosol] | several | - | WP_005487408.1 | -
Na+/Proline-L symporter | Sodium [extracellular space] + L-Proline [extracellular space] => Sodium [cytosol] + L-Proline [cytosol] | several | - | WP_005487408.1 | -
Putrescine/ornithine antiporter | Ornithine [cytosol] + Putrescine [extracellular space] <=> Putrescine [cytosol] + Ornithine [extracellular space] | several | - | - | -
SO4t4 2 | 2 Sodium [extracellular space] + Sulfate [extracellular space] => 2 Sodium [cytosol] + Sulfate [cytosol] | several | - | WP_005487166.1 | -
Spermidine transport out via proton antiport | Spermidine [cytosol] + H+ [extracellular space] => H+ [cytosol] + Spermidine [extracellular space] | several | - | - | -
Succinate transport via proton symport | H+ [extracellular space] + Succinate [extracellular space] <=> H+ [cytosol] + Succinate [cytosol] | several | - | WP_005490202.1 | -
Uracil transport via facilated diffusion | Uracil [extracellular space] <=> Uracil [cytosol] | several | - | WP_005487336.1 | -
Urea transport via facilitate diffusion | Urea [extracellular space] <=> Urea [cytosol] | several | - | - | -

Genes: WP_005490202.1, WP_005486902.1, WP_005489895.1, WP_005487216.1, WP_005487218.1, WP_005487219.1, WP_005487767.1, WP_005490364.1, WP_005488501.1, WP_005487537.1, WP_005487538.1, WP_005487235.1, WP_005488167.1, WP_005489351.1, WP_005489981.1, WP_005489987.1, WP_005489989.1, WP_005488835.1, WP_005487847.1, WP_005489907.1, WP_005489293.1, WP_005487408.1, WP_005487166.1, WP_005487336.1

Subsystem: Transport, extracellular